# Protein biosynthesis > translation elongation > eEF2 mRNA-translocation factor activity > regulatory eEF2 diphthamide-modification > diphthamide biosynthesis protein (DPH1)

Organism: Oropetium thomaeum
Source: MapMan bin assignment (PLAZA 5.0)

Genes assigned to this bin (1):
- Ot_Chr1_g04625

Identifier: 17.5.2.2.1
Parent bin: Protein biosynthesis > translation elongation > eEF2 mRNA-translocation factor activity > regulatory eEF2 diphthamide-modification
